Organism: Secale cereale
Source: MapMan bin assignment (PLAZA 5.0)

Genes assigned to this bin (1):
- GWHGASIY024163

MapMan bin: Polyamine metabolism > putrescine biosynthesis > plastidial/nuclear pathway > N-carbamoylputrescine amidohydrolase
Identifier: 8.1.1.3
Parent bin: Polyamine metabolism > putrescine biosynthesis > plastidial/nuclear pathway
